steviol biosynthesis

Organism: Aquilegia coerulea
Source: AcoeruleaCyc enzyme list, placed on PMN pathways by enzyme name (computationally predicted pathway/genome database)

Reaction steps:
1. H+ + ent-kaurene + dioxygen + NADPH => H2O + NADP+ + ent-kaurenol (EC 1.14.13.78; 1.14.13.78-RXN)
   enzyme: ent-kaur-16-ene oxidase, encoded by Aqcoe6G099400
2. ent-kaurenol + NADPH + H+ + dioxygen => ent-kaurenal + NADP+ + 2 H2O (EC 1.14.13.78; RXN-5242)
   enzyme: ent-kaurenol 19-dehydrogenase, encoded by Aqcoe6G099400
3. ent-kaurenal + NADPH + dioxygen => ent-kaur-16-en-19-oate + NADP+ + H2O (EC 1.14.13.78; RXN-7580)
   enzyme: ent-kaurenal 19-hydroxylase, encoded by Aqcoe6G099400
4. ent-kaur-16-en-19-oate + a reduced [NADPH-hemoprotein reductase] + dioxygen => steviol + an oxidized [NADPH-hemoprotein reductase] + H2O (EC 1.14.14.M48; RXN-13510)
   no enzyme is linked to this step in the database

Genes (1): Aqcoe6G099400

Identifier: PWY-7070
Pathway class: Diterpenoid Biosynthesis
Linked pathways: steviol -> steviol glucoside biosynthesis (rebaudioside A biosynthesis); ent-kaur-16-en-19-oate -> GA12 biosynthesis
Expected taxonomic range: Spermatophyta
Expected taxonomic range: Spermatophyta
References: PMID 19000919, 19131254, 18329674, 8806729, 14561506, 17397883

Summary (from the reference record of this pathway):
The diterpenoid steviol is the aglycone precursor of the sweet principles in Stevia rebaudiana representing the entry compound to the steviol glucoside biosynthesis. Steviol has been reported to show promise as cancer preventive agent in various in vitro anticancer tests [PMID 19131254], offer therapeuthic benefits through anti-inflammatory and immunomodulatory actions [PMID 19000919] and is involved in the regulation of plant growth processes [PMID 18329674] but is generally considered less efficient than the corresponding glucosides (see steviol glucoside biosynthesis (rebaudioside A biosynthesis)). The steviol biosynthesis shares at least four steps with the biosynthesis of the diterpenoid plant hormone gibberellin A12 (see GA12 biosynthesis). Therefore, the C-13 hydroxylation of ent-kaur-16-en-19-oate is not only the first committed step towards the formation of the various steviol glucosides by a number of glucosyltransferases but also an important divergence point away from the gibberellin biosynthesis. There has been some controversy with regard to the characterization of the ent-kaurenoic acid 13-hydroxylase. The enzyme was reported to have been purified to homogeneity from the stroma of Stevia rebaudiana and shown to catalyze the formation of steviol from ent-kaurenoic acid [PMID 8806729]. However, other authors, e.g. [PMID 14561506] [PMID 17397883] have argued that the nature of the reported enzyme is inconsistent with other oxidases in the pathway with regard to cell localization and that the reported N-terminal sequence used in other laboratories failed in cloning the gene or gene fragments. Instead a patent was filed from the above mentioned authors (Brandle, J., Richman, A.) that reported various genes with kaurenoic acid 13-hydroxylase activity. More research is needed to clarify the question whether or not one and/or the other of the reported genes and enzymes represent the kaurenoic acid 13-hydroxylase in question.
